Regulation of actin cytoskeleton
Mus musculus pathway, WikiPathways WP51
This pathway was inferred from Homo sapiens pathway WP51.gpml (WP51_r142043) with a 96.0% conversion rate.
Classified as: cell adhesion signaling pathway; regulatory pathway

A cytoskeleton is a complex, dynamic network of interlinking protein filaments that extends from the cell nucleus to the cell membrane. Actin filaments, composed of the abundant actin protein, are a main component of the cytoskeleton, playing a key role muscle contraction.

With input from KEGG.

Proteins on this pathway have targeted assays available via the CPTAC Assay Portal

How the pathway is wired:
- LPS -> F2
- F2 -> (Cd14, F2r)
- Fn1 -> Itga1
- Itga1 -> (Bcar1, Ptk2, Crk)
- Itga1 -> Csk
- Csk -> Arhgap35
- Arhgap35 -| Rhoa
- Rhoa -| (RAC1P4, Rac3, RAC1P2, Rac1, Rac2)
- Rhoa -> Rock1
- Rhoa -> Diaph1
- (RAC1P4, Rac3, RAC1P2, Rac1, Rac2) -> [MAPK signaling pathway] (dashed line)
- (RAC1P4, Rac3, RAC1P2, Rac1, Rac2) -> Iqgap1
- (RAC1P4, Rac3, RAC1P2, Rac1, Rac2) -| (Abi2, Nckap1, Cyfip2)
- (RAC1P4, Rac3, RAC1P2, Rac1, Rac2) -> (Pak1, Pak5, Pak2, Pak3, Pak4, Pak6)
- (RAC1P4, Rac3, RAC1P2, Rac1, Rac2) -> Baiap2
- (RAC1P4, Rac3, RAC1P2, Rac1, Rac2) -> Pip4k2a
- [MAPK signaling pathway] -> Gene expression (dashed line)
- Iqgap1 -> [Adherens junction pathway] (dashed line)
- (Abi2, Nckap1, Cyfip2) -| (Brk1, Wasf1)
- (Brk1, Wasf1) -> Arpc5
- Arpc5 is linked to (Actb, Actg1)
- (Pak1, Pak5, Pak2, Pak3, Pak4, Pak6) -> [MAPK signaling pathway] (dashed line)
- (Pak1, Pak5, Pak2, Pak3, Pak4, Pak6) -> (Arhgef7, Arhgef6)
- (Pak1, Pak5, Pak2, Pak3, Pak4, Pak6) -> Limk1
- (Pak1, Pak5, Pak2, Pak3, Pak4, Pak6) -| Mylk
- (Arhgef7, Arhgef6) -> Cdc42
- (Arhgef7, Arhgef6) -| Arhgef1
- (Arhgef7, Arhgef6) -> (RAC1P4, Rac3, RAC1P2, Rac1, Rac2)
- Cdc42 -> [MAPK signaling pathway] (dashed line)
- Cdc42 -> Diaph3
- Cdc42 -> Iqgap1
- Cdc42 -> Was
- Cdc42 -> (Pak1, Pak5, Pak2, Pak3, Pak4, Pak6)
- Diaph3 -> Baiap2
- Baiap2 -> Enah
- Enah -> Actin polymerization (dashed line)
- Was -> Arpc5
- Arhgef1 -> Rhoa
- Limk1 -| (Cfl2, Cfl1)
- (Cfl2, Cfl1) -> Stabilization of actin (dashed line)
- Mylk -> Myl1
- Baiap2 -> Wasf2
- Wasf2 -> Arpc5
- Diaph1 -> Pfn1
- Pfn1 -> Actin polymerization stress fiber (dashed line)
- GPCR -> Gng12
- Gng12 -> Fgd1
- Gng12 -> (Pak1, Pak5, Pak2, Pak3, Pak4, Pak6)
- Fgd1 -> Cdc42
- Cd14 -> (Gna13, Gna12)
- (Gna13, Gna12) -> Arhgef1
- Sos2 -> RAS
- RAS -> (Braf, Raf1, Mos)
- RAS -> PI3K
- RAS -> Arhgef6
- PI3K -> PIP3
- PIP3 -> Vav1
- Vav1 -> (RAC1P4, Rac3, RAC1P2, Rac1, Rac2)
- Arhgef6 -> (RAC1P4, Rac3, RAC1P2, Rac1, Rac2)
- Braf -> Map2k1
- Crk -> Dock1
- Dock1 -> (RAC1P4, Rac3, RAC1P2, Rac1, Rac2)
- (Map2k1, Map2k2) -> (Mapk1, Mapk3, Mapk6, Mapk4)
- (Mapk1, Mapk3, Mapk6, Mapk4) -| (Rock2, Rock1)
- (Rock2, Rock1) -> Slc9a1
- (Rock2, Rock1) -> (Pip4k2b, Pip5k1b, Pip5kl1, Pip5k1a, Pip5k1c, Pip4k2a, Pip4k2c)
- (Rock2, Rock1) -> Limk1
- (Rock2, Rock1) -| Ppp1r12a
- (Rock2, Rock1) -> (Myl1, Myl3)
- Slc9a1 -> Vil1
- Vil1 -> Focal adhesion assembly (dashed line)
- (Pip4k2b, Pip5k1b, Pip5kl1, Pip5k1a, Pip5k1c, Pip4k2a, Pip4k2c) -> PIP2
- PIP2 -> (Vcl, Actn1)
- (Vcl, Actn1) -> Focal adhesion assembly (dashed line)
- (Vcl, Actn1) -> Actin polymerization stress fiber (dashed line)
- Ppp1r12a -| (Myl1, Myl3)
- (Myl1, Myl3) -> Actomyosin assembly contraction (dashed line)
- (Apc, Apc2) -> ARHGEF4
- ARHGEF4 -> (RAC1P4, Rac3, RAC1P2, Rac1, Rac2)
- Arhgef7 -> Git1
- Git1 -| (Rdx, Ezr, Msn, Pxn)
- (Rdx, Ezr, Msn, Pxn) -> Focal adhesion assembly (dashed line)
- TMSB4X -> Actin polymerization (dashed line)
- Pfn1 -> Actin polymerization (dashed line)
- Pfn1 is linked to (Actb, Actg1)
- Pip4k2a -> PIP2
- PIP2 -> Vcl
- PIP2 -| Gsn
- Vcl -> Focal complex assembly (dashed line)
- Gsn -> Stabilization of actin (dashed line)
- ? -> (Ssh1, Ssh2, Ssh3)
- (Ssh1, Ssh2, Ssh3) -> (Cfl2, Cfl1)

Also drawn, without a connecting line: (Mras, Nras, Rras2, Rras, Rassf7, Kras); (Pik3c3, Pik3r5, Pik3c2b, Pik3r2, Pik3c2g, Pik3r1, Pik3ca, Pik3c2a, Pik3cb, Pik3r3, Pik3cg, Pik3r4, Pik3cd); (Fgf5, Pdgfa, Fgf10, Fgf9, Fgf7, Fgf14, Fgf3, Fgf12, Egf, Fgf4, Fgf20, Fgf17, Fgf23, Fgf15, Fgf18, Fgf21, Fgf2, Fgf22, Fgf16, Fgf13, Pdgfb, Fgf6, Fgf1, Fgf11, Fgf8); (Chrm3, Chrm2, Chrm1, Bdkrb1, Chrm5, Chrm4, Bdkrb2); (Egfr, Fgfr4, Pdgfrb, Fgfr3, Pdgfra, Fgfr2, Fgfr1); Actb; Actg1; Myh10

Members (151): Diaph3, Pip4k2b, Mapk1, Brk1, Chrm3, Pip5k1b, Gsn, Ssh1, Pak1, Pfn1, Pik3c3, Fgf5, Pdgfa, Fgd1, Pik3r5, Sos2, Baiap2, Iqgap1, Vcl, Fgf10, Arhgef1, Arhgef7, Gna13, Rdx, Myh10, Abi2, Chrm2, Chrm1, Pik3c2b, Fgf9, Egfr, Enah, Ssh2, Arhgap35, Rac3, Wasf2, Pak5, Pip5kl1, Mras, Map2k1, Limk1, Bdkrb1, Fgf7, Vil1, Gna12, Nckap1, Fgf14, Actb, Pik3r2, Pak2, Fgfr4, Fgf3, Chrm5, Fgf12, Cdc42, Tmsb4x, Pik3c2g, Egf, Arhgef4, Bcar1, Mylk, Ssh3, Fgf4, Pik3r1, Pak3, Dock1, Chrm4, Cfl2, Cd14, Pdgfrb, Arpc5, Pik3ca, Ptk2, Fgf20, Fgf17, Rhoa, Slc9a1, Fgfr3, Pik3c2a, Fgf23, Pik3cb, Bdkrb2, Rock2, Fgf15, Fgf18, Pip4k2a, Fgf21, Nras, Fgf2, Pik3r3, Ezr, Rock1, Actg1, Fgf22, Fn1, Fgf16, Pik3cg, Arhgef6, Myl1, Rac1, Braf, Ppp1r12a, Was, Rras2, Pik3r4, Rras, Apc, Rassf7, Pdgfra, Kras, Fgf13, Pip5k1a, Wasf1, Pak4, Actn1, Gng12, Diaph1, Pip5k1c, Sos1, Msn, Crk, Ins2, Itga1, Raf1, Csk, Pip4k2c, Mapk3, Pdgfb, Cyfip2, Myl3, Map2k2, Pxn, Rac2, Ins1, Fgfr2, Pik3cd, Mapk6, Pak6, Apc2, Git1, Cfl1, Mos, Fgf6, Fgf1, F2, F2r, Fgfr1, Fgf11, Fgf8, Vav1, Mapk4

Compounds: PIP2, Bradykinin, Acetylcholine, LPS, PIP3

Linked pathways: Focal adhesion pathway; MAPK signaling pathway; Adherens junction pathway
Diagram labels: RTK; PI3K; RAS; Chemotactic factor; Chemotatic factor; GPCR; Growth factor (GF); Filipodia; Lamellipodia; stress fiber
References:
- Takai Y et al. (2001) Small GTP-binding proteins. Physiol Rev. PMID 11152757
- Sastry SK et al. (2000) Focal adhesions: a nexus for intracellular signaling and cytoskeletal dynamics. Exp Cell Res. PMID 11082272
- Burridge K et al. (2004) Rho and Rac take center stage. Cell. PMID 14744429
- Schmitz AA et al. (2000) Rho GTPases: signaling, migration, and invasion. Exp Cell Res. PMID 11082269
- Pollard TD (2003) The cytoskeleton, cellular motility and the reductionist agenda. Nature. PMID 12700767
- Ridley AJ et al. (2003) Cell migration: integrating signals from front to back. Science. PMID 14657486
- Fukata M et al. (1999) Cell adhesion and Rho small GTPases. J Cell Sci. PMID 10574699